Organism: Setaria viridis
Source: MapMan bin assignment (PLAZA 5.0)

Genes assigned to this bin (14):
LOC117834837, LOC117835032, LOC117837623, LOC117838130, LOC117842016, LOC117842515, LOC117844706, LOC117846529, LOC117853652, LOC117855541, LOC117859610, LOC117859851, LOC117860893, LOC117866555

MapMan bin: External stimuli response > light > UV-A/blue light > cryptochrome-mediated photoperception > transcriptional regulator (CIB)
Identifier: 26.1.2.1.2
Parent bin: External stimuli response > light > UV-A/blue light > cryptochrome-mediated photoperception
